A KEGG organism pathway
Organism: Frigoriglobus tundricola (Prokaryotes > Bacteria > Planctomycetota > Frigoriglobus)
The steps and any description are KEGG's general ones. This genome's genes are matched to them by orthology.

Reaction sequence 1:
Step 1: L-Serine <=> O-Acetyl-L-serine. L-Serine + Acetyl-CoA <=> O-Acetyl-L-serine + CoA (R00586, EC 2.3.1.30). Catalysed by serine O-acetyltransferase: FTUN_4910, FTUN_5646, FTUN_5651, FTUN_8265.
Step 2: O-Acetyl-L-serine + Hydrogen sulfide => L-Cysteine. O-Acetyl-L-serine + Hydrogen sulfide <=> L-Cysteine + Acetate (R00897, EC 2.5.1.47). Catalysed by cysteine synthase: FTUN_2561, FTUN_3393, FTUN_4741.

Reaction sequence 2:
Step 1: L-Serine + L-Homocysteine => L-Cystathionine. L-Serine + L-Homocysteine <=> L-Cystathionine + H2O (R01290, EC 4.2.1.22). Catalysed by cystathionine beta-synthase: FTUN_6565, FTUN_8034.
Step 2: L-Cystathionine <=> L-Cysteine. L-Cystathionine + H2O <=> L-Cysteine + Ammonia + 2-Oxobutanoate (R01001, EC 4.4.1.1). Catalysed by cystathionine gamma-lyase: FTUN_8539.

Reaction sequence 3 (genes listed for only part of it):
Step 1: L-Aspartate => 4-Phospho-L-aspartate. ATP + L-Aspartate <=> ADP + 4-Phospho-L-aspartate (R00480, EC 2.7.2.4). Catalysed by aspartate kinase: FTUN_2527.
Step 2: 4-Phospho-L-aspartate => L-Aspartate 4-semialdehyde. L-Aspartate 4-semialdehyde + Orthophosphate + NADP+ <=> 4-Phospho-L-aspartate + NADPH + H+ (R02291, EC 1.2.1.11). Catalysed by aspartate-semialdehyde dehydrogenase: FTUN_0907.
Step 3: L-Aspartate 4-semialdehyde <=> L-Homoserine. L-Homoserine + NAD+ <=> L-Aspartate 4-semialdehyde + NADH + H+ (R01773, EC 1.1.1.3). Catalysed by homoserine dehydrogenase: FTUN_3293. Alternatively: L-Homoserine + NADP+ <=> L-Aspartate 4-semialdehyde + NADPH + H+ (R01775, EC 1.1.1.3). Catalysed by homoserine dehydrogenase: FTUN_3293.
Step 4: L-Homoserine <=> O-Succinyl-L-homoserine. Succinyl-CoA + L-Homoserine <=> CoA + O-Succinyl-L-homoserine (R01777, EC 2.3.1.46). Catalysed by homoserine O-succinyltransferase/O-acetyltransferase: FTUN_2703.
Step 5: O-Succinyl-L-homoserine => L-Cystathionine. Reaction R03260. No gene is listed for this step.
Step 6: From the product of step 3: L-Homoserine => O-Phospho-L-homoserine. Reaction R01771. No gene is listed for this step.
Step 7: O-Phospho-L-homoserine => L-Cystathionine. Reaction R13363. No gene is listed for this step.
Step 8: L-Cystathionine => L-Homocysteine. Reaction R01286. No gene is listed for this step.
Step 9: L-Homocysteine => L-Methionine. 5-Methyltetrahydrofolate + L-Homocysteine <=> Tetrahydrofolate + L-Methionine (R00946, EC 2.1.1.13). Catalysed by 5-methyltetrahydrofolate--homocysteine methyltransferase: FTUN_2651. Alternatively: 5-Methyltetrahydropteroyltri-L-glutamate + L-Homocysteine <=> Tetrahydropteroyltri-L-glutamate + L-Methionine (R04405, EC 2.1.1.14). Catalysed by 5-methyltetrahydropteroyltriglutamate--homocysteine methyltransferase: FTUN_6544.

Reaction sequence 4 (genes listed for only part of it):
Step 1: L-Methionine => S-Adenosyl-L-methionine. Orthophosphate + Diphosphate + S-Adenosyl-L-methionine <=> ATP + L-Methionine + H2O (R00177, EC 2.5.1.6). Catalysed by S-adenosylmethionine synthetase: FTUN_7223.
Step 2: S-Adenosyl-L-methionine => S-Adenosyl-L-homocysteine. Reaction R04858. No gene is listed for this step.
Step 3: S-Adenosyl-L-homocysteine => L-Homocysteine. S-Adenosyl-L-homocysteine + H2O <=> Adenosine + L-Homocysteine (R00192, EC 3.13.2.1). Catalysed by adenosylhomocysteinase: FTUN_5198.
Step 4: L-Serine + L-Homocysteine => L-Cystathionine. Reaction R01290 (FTUN_6565, FTUN_8034), as in step 1 of reaction sequence 2.

Further reactions:
5'-Methylthioadenosine => 5-Methylthio-D-ribose. 5'-Methylthioadenosine + H2O <=> Adenine + 5-Methylthio-D-ribose (R01401, EC 3.2.2.9). Catalysed by adenosylhomocysteine nucleosidase: FTUN_6631.
S-Methyl-5-thio-D-ribulose 1-phosphate => 2,3-Diketo-5-methylthiopentyl-1-phosphate. S-Methyl-5-thio-D-ribulose 1-phosphate <=> 2,3-Diketo-5-methylthiopentyl-1-phosphate + H2O (R07392, EC 4.2.1.109). Catalysed by methylthioribulose-1-phosphate dehydratase: FTUN_8742.
S-Adenosyl-L-homocysteine => S-Ribosyl-L-homocysteine. S-Adenosyl-L-homocysteine + H2O <=> S-Ribosyl-L-homocysteine + Adenine (R00194, EC 3.2.2.9). Catalysed by adenosylhomocysteine nucleosidase: FTUN_6631.
Methanethiol => L-Methionine. O-Acetyl-L-homoserine + Methanethiol <=> L-Methionine + Acetate (R00651, EC 2.5.1.49). Catalysed by O-acetylhomoserine (thiol)-lyase: FTUN_2704.
L-Homoserine => O-Acetyl-L-homoserine. Acetyl-CoA + L-Homoserine <=> CoA + O-Acetyl-L-homoserine (R01776, EC 2.3.1.31). Catalysed by homoserine O-succinyltransferase/O-acetyltransferase: FTUN_2703.
O-Acetyl-L-homoserine => L-Homocysteine. O-Acetyl-L-homoserine + Hydrogen sulfide <=> L-Homocysteine + Acetate (R01287, EC 2.5.1.49). Catalysed by O-acetylhomoserine (thiol)-lyase: FTUN_2704.
O-Acetyl-L-homoserine => L-Homocysteine. O-Acetyl-L-homoserine + Thiosulfate + Thioredoxin + H+ <=> L-Homocysteine + Sulfite + Thioredoxin disulfide + Acetate (R02026). Catalysed by O-acetylhomoserine (thiol)-lyase: FTUN_2704.
2-Oxobutanoate <=> (S)-2-Aminobutanoate. (S)-2-Aminobutanoate + 2-Oxoglutarate <=> 2-Oxobutanoate + L-Glutamate (R10991, EC 2.6.1.42). Catalysed by branched-chain amino acid aminotransferase: FTUN_3966, FTUN_5681, FTUN_1548.
(S)-2-Aminobutanoate => gamma-L-Glutamyl-L-2-aminobutyrate. ATP + L-Glutamate + (S)-2-Aminobutanoate <=> ADP + Orthophosphate + gamma-L-Glutamyl-L-2-aminobutyrate (R10993, EC 6.3.2.2). Catalysed by glutamate---cysteine ligase: FTUN_7429.
L-Cysteine <=> Pyruvate. L-Cysteine + H2O <=> Hydrogen sulfide + Pyruvate + Ammonia (R00782, EC 4.4.1.1). Catalysed by cystathionine gamma-lyase: FTUN_8539.
3-Sulfino-L-alanine => 3-Sulfinylpyruvate. 3-Sulfino-L-alanine + 2-Oxoglutarate <=> 3-Sulfinylpyruvate + L-Glutamate (R02619, EC 2.6.1.1). Catalysed by aspartate aminotransferase: FTUN_3676, FTUN_6991, FTUN_7403.
Mercaptopyruvate => Pyruvate. Mercaptopyruvate + Thioredoxin <=> Hydrogen sulfide + Pyruvate + Thioredoxin disulfide (R03105, EC 2.8.1.2). Catalysed by thiosulfate/3-mercaptopyruvate sulfurtransferase: FTUN_7450, FTUN_8633.
L-Cysteine <=> Mercaptopyruvate. L-Cysteine + 2-Oxoglutarate <=> Mercaptopyruvate + Glutamate (R00896, EC 2.6.1.1). Catalysed by aspartate aminotransferase: FTUN_3676, FTUN_6991, FTUN_7403.
L-Cysteate <=> 3-Sulfopyruvate. L-Cysteate + 2-Oxoglutarate <=> 3-Sulfopyruvate + L-Glutamate (R02433, EC 2.6.1.1). Catalysed by aspartate aminotransferase: FTUN_3676, FTUN_6991, FTUN_7403.
L-Cysteate => HSO3- + Pyruvate. L-Cysteate + H2O <=> Pyruvate + HSO3- + Ammonia (R07634, EC 4.4.1.25). Catalysed by L-cysteate sulfo-lyase: FTUN_7586.
L-Cystine => Thiocysteine. L-Cystine + H2O <=> Pyruvate + Ammonia + Thiocysteine (R02408, EC 4.4.1.1). Catalysed by cystathionine gamma-lyase: FTUN_8539.
3-Phosphonooxypyruvate <=> 3-Phospho-D-glycerate. 3-Phospho-D-glycerate + NAD+ <=> 3-Phosphonooxypyruvate + NADH + H+ (R01513, EC 1.1.1.95). Catalysed by D-3-phosphoglycerate dehydrogenase / 2-oxoglutarate reductase: FTUN_7138, FTUN_0516.
O-Phospho-L-serine => L-Cysteine. O-Phospho-L-serine + Hydrogen sulfide <=> L-Cysteine + Orthophosphate (R07274, EC 2.5.1.47). Catalysed by cysteine synthase: FTUN_2561, FTUN_3393, FTUN_4741.
L-Methionine S-oxide => L-Methionine. L-Methionine + Thioredoxin disulfide + H2O <=> L-Methionine S-oxide + Thioredoxin (R02025, EC 1.8.4.14). Catalysed by L-methionine (R)-S-oxide reductase: FTUN_4893.
(2R)-3-Sulfolactate <=> 3-Sulfopyruvate. (2R)-3-Sulfolactate + NAD+ <=> 3-Sulfopyruvate + NADH + H+ (R07136, EC 1.1.1.37). Catalysed by malate dehydrogenase: FTUN_2360.
D-Cysteate + H2O <=> Pyruvate + HSO3- + Ammonia (R13759). Catalysed by L-cysteate sulfo-lyase: FTUN_7586.

Compounds on the reference map, across all species:
S-Adenosyl-L-methionine; S-Adenosyl-L-homocysteine; Pyruvate; L-Alanine; L-Aspartate; Glutathione; Sulfate; L-Serine; L-Methionine; Sulfite; L-Cysteine; 2-Oxobutanoate; L-Homocysteine; 5'-Methylthioadenosine; 3-Phospho-D-glycerate; L-Homoserine; Hydrogen sulfide; Methanethiol; L-Aspartate 4-semialdehyde; L-Cystine; L-Cysteate; 3-Sulfino-L-alanine; D-Cysteine; Mercaptopyruvate; O-Acetyl-L-serine; O-Phospho-L-serine; O-Acetyl-L-homoserine; O-Succinyl-L-homoserine; S-Adenosylmethioninamine; 4-Methylthio-2-oxobutanoic acid; 1-Aminocyclopropane-1-carboxylate; L-Homocystine; Thiocysteine; Dehydroalanine; L-Cystathionine; (S)-2-Aminobutanoate; L-Methionine S-oxide; 4-Phospho-L-aspartate; 5-Methylthio-D-ribose; N-Formylmethionine; 3-Phosphonooxypyruvate; S-Inosyl-L-homocysteine; S-Ribosyl-L-homocysteine; S-Methyl-5-thio-D-ribose 1-phosphate; S-Methyl-5-thio-D-ribulose 1-phosphate; Nicotianamine; Aminoacyl-L-methionine; S-Glutathionyl-L-cysteine; 3-Sulfinylpyruvate; 3-Sulfopyruvate; 3-Mercaptolactate; S-Sulfo-L-cysteine; Ethylene; 3-(Methylthio)propanoate; Sulfur dioxide; 1-Deoxy-D-xylulose 5-phosphate; HSO3-; (S)-3-Sulfolactate; (2R)-3-Sulfolactate; 1,2-Dihydroxy-5-(methylthio)pent-1-en-3-one; 2,3-Diketo-5-methylthiopentyl-1-phosphate; 2-Hydroxy-3-keto-5-methylthiopentenyl-1-phosphate; N-Acyl-L-homoserine lactone; 5'-S-Methyl-5'-thioinosine; gamma-L-Glutamyl-L-2-aminobutyrate; Ophthalmate; S-Methyl-1-thio-D-xylulose 5-phosphate

Name of this pathway: Cysteine and methionine metabolism - Frigoriglobus tundricola
KEGG pathway ftj00270
Class: Metabolism > Amino acid metabolism

Cysteine and methionine are sulfur-containing amino acids. Cysteine is synthesized from serine through different pathways in different organism groups. In bacteria and plants, cysteine is converted from serine (via acetylserine) by transfer of hydrogen sulfide. In animals, methionine-derived homocysteine is used as sulfur source and its condensation product with serine (cystathionine) is converted to cysteine. Cysteine is metabolized to pyruvate in multiple routes. Methionine is an essential amino acid, which animals cannot synthesize. In bacteria and plants, methionine is synthesized from aspartate. S-Adenosylmethionine (SAM), synthesized from methionine and ATP, is a methyl group donor in many important transfer reactions including DNA methylation for regulation of gene expression. SAM may also be used to regenerate methionine in the methionine salvage pathway.

Modules complete in this genome:
Cysteine biosynthesis, serine => cysteine (M00021)
Cysteine biosynthesis, homocysteine + serine => cysteine (M00338)

Related pathways:
Glycolysis / Gluconeogenesis; Alanine, aspartate and glutamate metabolism; Glycine, serine and threonine metabolism; Valine, leucine and isoleucine biosynthesis; Taurine and hypotaurine metabolism; Glutathione metabolism; Pyruvate metabolism; Propanoate metabolism; Pantothenate and CoA biosynthesis; Terpenoid backbone biosynthesis; Sulfur metabolism
